Lipoprotein biosynthesis (signal peptide cleavage) in Flavobacterium hydrocarbonoxydans

Class: Protein modification. Proteins placed by automatic annotation (unreviewed entries).

Other members. Genes: lspA (GON26_04075, A0A6I4NQT4)
